Fatty acid biosynthesis in Borrelia crocidurae DOU

Class: Lipid metabolism. Proteins placed by automatic annotation (unreviewed entries).

Other members. Genes: acpP (BCD_0702, W5SJF1)
